Organism: Pseudomonas jilinensis. Proteins placed by automatic annotation (unreviewed entries).

Member: apolipoprotein N-acyltransferase (EC 2.3.1.269). Genes: lnt (C2846_04265, A0A396S024), lnt (C2846_01360, A0A396S372)
  N-terminal S-1,2-diacyl-sn-glyceryl-L-cysteinyl-[lipoprotein] + a glycerophospholipid = N-acyl-S-1,2-diacyl-sn-glyceryl-L-cysteinyl-[lipoprotein] + a 2-acyl-sn-glycero-3-phospholipid + H(+) [RHEA:48228]

Pathway: lipoprotein biosynthesis (N-acyl transfer) (protein modification) in Pseudomonas jilinensis.
